Trehalose biosynthesis in Gluconacetobacter diazotrophicus PA1 5

Class: Glycan biosynthesis. Proteins placed by automatic annotation (unreviewed entries).

Member: trehalose-phosphatase (EC 3.1.3.12). Genes: otsB (GDI0915, A9HBU3)
  alpha,alpha-trehalose 6-phosphate + H2O = alpha,alpha-trehalose + phosphate [RHEA:23420]
Other members. Genes: treZ (GDI0546, A9H852)
